Selenocysteinyl-tRNA(Sec) biosynthesis in Labrus bergylta

Class: Aminoacyl-tRNA biosynthesis. Proteins placed by automatic annotation (unreviewed entries).

Sub-pathway: selenocysteinyl-tRNA(Sec) from L-seryl-tRNA(Sec) (archaeal/eukaryal route)
Step 2 of 2: O-phospho-L-seryl-tRNA(Sec):L-selenocysteinyl-tRNA synthase (EC 2.9.1.2). Genes: ENSLBEG00000019794.1 (A0A3Q3G0I8)
  O-phospho-L-seryl-tRNA(Sec) + selenophosphate + H2O = L-selenocysteinyl-tRNA(Sec) + 2 phosphate [RHEA:25041]
